Trehalose biosynthesis in Hyphomicrobium facile

Class: Glycan biosynthesis. Proteins placed by automatic annotation (unreviewed entries).

Member: trehalose-phosphatase (EC 3.1.3.12). Genes: SAMN04488557_1682 (A0A1I7NDA7)
  alpha,alpha-trehalose 6-phosphate + H2O = alpha,alpha-trehalose + phosphate [RHEA:23420]
